Pyruvate fermentation to lactate in Robinsoniella peoriensis

Class: Fermentation. Proteins placed by automatic annotation (unreviewed entries).

Sub-pathway: (S)-lactate from pyruvate
Step 1 of 1: L-lactate dehydrogenase (EC 1.1.1.27). Genes: ldh (DSM106044_02484, A0A4U8Q6X4)
  (S)-lactate + NAD(+) = pyruvate + NADH + H(+) [RHEA:23444]
